DNA replication in Alloscardovia omnicolens F0580

Class: Genetic information processing. Proteins placed by automatic annotation (unreviewed entries).

Member: ribonucleoside-diphosphate reductase (EC 1.17.4.1). Genes: HMPREF9244_01583 (U1R894), HMPREF9244_01582 (U1SCY4)
  a 2'-deoxyribonucleoside 5'-diphosphate + [thioredoxin]-disulfide + H2O = a ribonucleoside 5'-diphosphate + [thioredoxin]-dithiol [RHEA:23252]
